Organism: Arabidopsis lyrata
Source: PlantRegMap
Method: promoter motif matches that lie in conserved elements or pass the FunTFBS conservation filter

Targets with a functional binding site (FunTFBS) (43):
928898, 481612, 890808, 481564, 481104, 906319, 951510, 475145, 490508, 476610, 938351, 325616, 911905, 472563, 921232, 895306, 921810, 330483, 949878, 890682, 941479, 477673, 906443, 470155, 475439,
934910, 493343, 918548, 930418, 471451, 946791, 899237, 471787, 938199, 491310, 895867, 481716, 314258, 483834, 921809, 316423, 891941, 474095

Targets with a motif in a conserved element (251):
341309 941132 350793 485677 943756 926410 481995 925456 946399 489953 471233 927303 932706 893008 478821 919579 493181 483764 918855 493117 951204 349471 312271 488176 911646
936587 489417 484397 491207 312582 492527 920156 951853 484085 492772 496108 478911 477812 949897 939031 323253 945184 908529 895493 920075 905845 478124 932155 918854 317389
921027 492773 476701 345276 887837 919681 919144 932921 944366 481613 493799 952596 946957 925827 948169 482928 927517 481921 486734 903595 893981 476300 905449 496032 927353
490811 478365 344726 488410 485760 932816 951005 331135 947573 931375 891825 491939 488437 485233 932069 484212 936523 478122 493662 493988 336484 891943 921711 489162 939945
919143 914615 950782 486735 946143 327886 919872 494768 474074 925552 491771 475702 929052 338817 477932 949647 930399 887464 496711 942790 928411 928390 317994 486177 928725
943350 947402 496595 327088 948551 940699 907402 472449 475143 479992 903657 934191 935630 474455 487651 484001 891944 941655 319762 934665 888770 332244 345344 940214 950641
911231 942533 906784 328471 340056 901854 923802 927805 478085 925576 933310 941117 906729 495196 471933 931357 926556 930082 936621 495579 488497 470463 475701 481109 947170
947169 908156 471871 950384 488483 474842 481208 941935 933239 949873 930832 944925 472705 895286 939221 481073 493420 903337 933123 904360 936076 902899 491772 890815 495846
920896 359413 474178 471833 903362 345479 890636 484289 489362 942853 926372 933884 494588 939329 925968 926409 475064 490032 909718 488895 318610 941574 949437 485066 897624
936236 489361 905435 923497 944496 481207 481337 485166 928336 471803 905293 932683 951881 482498 471800 934945 491381 356474 484119 340666 477544 476390 489752 325121 322272
947599

Regulon: 490976 targets
